One CAZy family.
Mechanism: Retaining a
Clan: GH-D
3D Structure Status: ( β / α ) 8 barrel
Catalytic Nucleophile/Base: Asp
Catalytic Proton Donor: Asp

Activities (name, then the residues and bonds around the reacting bond, then the reactant):
EC 2.4.1.24: 1,4-a-glucan 6-a-glucosyltransferase [aDGlcp 1,6 aDGlcp 1,4 DGlcp] a-1,6-DGlcp]
Characterized enzymes:
branching enzyme / α-6-glucosyltransferase (Lmo2444), EC 2.4.1.24 - Listeria monocytogenes EGD-e; GenBank CAD00522.1; UniProt Q8Y4J4
6-α-glucosyltransferase (Ps6GT31A) (6GT31A), EC 2.4.1.24 - Paenibacillus sp. 598K; GenBank BAV17026.1; UniProt A0A193PKW5; PDB 5X7O, 5X7P, 5X7Q, 5X7R, 5X7S
6-glucosyltransferase (CtsZ; 6GT), EC 2.4.1.24 - Sporosarcina globispora C11; GenBank BAB88404.1; UniProt Q8RQU9
6-α-glucosyltransferase (CtsZ;6GT), EC 2.4.1.24 - Sporosarcina globispora N75; GenBank BAC54958.1; UniProt Q84IQ2

Together, these records describe Glycoside Hydrolase family GH31_10.